Proline biosynthesis in Caenibius tardaugens NBRC 16725

Genome GCF_003860345.1 (Alphaproteobacteria); 4 of 4 orthologous groups present.

- ProB, Glutamate 5-kinase (COG0263; EC 2.7.2.11): EGO55_RS13330 (WP_021690399.1, 376 aa)
- ProA, Gamma-glutamyl phosphate reductase (COG0014; EC 1.2.1.41): EGO55_RS08385 (WP_040715495.1, 436 aa)
- ProC, Pyrroline-5-carboxylate reductase (COG0345; EC 1.5.1.2): EGO55_RS13300 (WP_021690395.1, 268 aa)
- OCDMu, Ornithine cyclodeaminase (COG2423; EC 4.3.1.12): EGO55_RS15595 (WP_021688450.1, 379 aa)
